SRR22360824_bin.21 (ParkinsonLab/Chicken_microbiome): tRNA charging
Organism: Candidatus Gallimonas gallistercoris
11 reactions and 12 genes.

1. L-Alanine:tRNA(Ala) ligase (AMP-forming) (rxn06300_c0), EC 6.1.1.7
   ATP + L-Alanine + tRNA(Ala) <=> H+ + AMP + PPi + L-Alanyl-tRNA  (cytosol)
   Genes: k141_103908_24003_25292 or k141_22746_36226_38505 or k141_40304_31513_32802
   KEGG R03038; MetaNetX MNXR107903

2. L-Arginine:tRNA(Arg) ligase (AMP-forming) (rxn06432_c0), EC 6.1.1.19
   ATP + L-Arginine + tRNA(Arg) <=> H+ + AMP + PPi + L-Arginyl-tRNA  (cytosol)
   Genes: k141_119147_2577_847
   KEGG R03646; MetaNetX MNXR95950

3. L-Asparagine:tRNA(Asn) ligase (AMP-forming) (rxn06434_c0), EC 6.1.1.22
   ATP + L-Asparagine + tRNA(Asn) <=> H+ + AMP + PPi + Asn-tRNA(Asn)  (cytosol)
   Genes: k141_125558_4846_3473
   KEGG R03648; MetaNetX MNXR96064

4. L-Cysteine:tRNA(Cys) ligase (AMP-forming) (rxn06435_c0), EC 6.1.1.16
   ATP + L-Cysteine + tRNA(Cys) <=> H+ + AMP + PPi + L-Cysteinyl-tRNA(Cys)  (cytosol)
   Genes: k141_21496_76_1695
   KEGG R03650; MetaNetX MNXR97018

5. L-Glutamine:tRNA(Gln) ligase (AMP-forming) (rxn06437_c0), EC 6.1.1.18
   ATP + L-Glutamine + tRNA(Gln) <=> H+ + AMP + PPi + Gln-tRNA(Gln)  (cytosol)
   Genes: k141_98524_2058_817
   KEGG R03652; MetaNetX MNXR100257

6. L-Histidine:tRNA(His) ligase (AMP-forming) (rxn06439_c0), EC 6.1.1.21
   ATP + L-Histidine + tRNA(His) <=> H+ + AMP + PPi + L-Histidyl-tRNA(His)  (cytosol)
   Genes: k141_16370_4981_3734
   KEGG R03655; MetaNetX MNXR100643

7. L-Threonine:tRNA(Thr) ligase (AMP-forming) (rxn06447_c0), EC 6.1.1.3
   ATP + L-Threonine + tRNA(Thr) <=> 2 H+ + AMP + PPi + L-Threonyl-tRNA(Thr)  (cytosol)
   Genes: k141_64666_7514_8395
   KEGG R03663; MetaNetX MNXR104848

8. L-Tryptophan -tRNA(Trp) ligase (AMP-forming) (rxn06448_c0), EC 6.1.1.2
   ATP + L-Tryptophan + tRNA(Trp) => H+ + AMP + PPi + L-Tryptophanyl-tRNA(Trp)  (cytosol)
   KEGG R03664; MetaNetX MNXR104948

9. L-Aspartate:tRNA(Asp) ligase (AMP-forming) (rxn06936_c0), EC 6.1.1.23
   ATP + L-Aspartate + tRNA(Asp) <=> H+ + AMP + PPi + L-Aspartyl-tRNA(Asp)  (cytosol)
   Genes: k141_45573_1797_259
   KEGG R05577; MetaNetX MNXR96101

10. L-Glutamate:tRNA(Glu) ligase (AMP-forming) (rxn06937_c0), EC 6.1.1.24
   ATP + L-Glutamate + tRNA-Glu => H+ + AMP + PPi + L-Glutamyl-tRNA-Glu  (cytosol)
   Genes: k141_205537_491_1420
   KEGG R05578; MetaNetX MNXR100295

11. Lysyl-tRNA synthetase (rxn08857_c0), EC 6.1.1.6
   ATP + L-Lysine + tRNA(Lys) <=> H+ + AMP + PPi + L-Lysine-tRNA (Lys)  (cytosol)
   Genes: k141_138224_5198_6034
   KEGG R03658; MetaNetX MNXR101264

Genes: k141_103908_24003_25292, k141_22746_36226_38505, k141_40304_31513_32802, k141_119147_2577_847, k141_125558_4846_3473, k141_21496_76_1695, k141_98524_2058_817, k141_16370_4981_3734, k141_64666_7514_8395, k141_45573_1797_259, k141_205537_491_1420, k141_138224_5198_6034